Organism: Lupinus albus
Source: MapMan bin assignment (PLAZA 5.0)

Genes assigned to this bin (3):
- Lalb_Chr00c24g0406971
- Lalb_Chr03g0038871
- Lalb_Chr17g0337401

MapMan bin: Cellular respiration > oxidative phosphorylation > NADH dehydrogenase complex > module P (proton translocation) > component ND3/NQO7
Identifier: 2.4.1.3.3
Parent bin: Cellular respiration > oxidative phosphorylation > NADH dehydrogenase complex > module P (proton translocation)
